5-phospho-alpha-D-ribose 1-diphosphate biosynthesis in Paracoccus aurantiacus

Class: Metabolic intermediate biosynthesis. Proteins placed by automatic annotation (unreviewed entries).

Sub-pathway: 5-phospho-alpha-D-ribose 1-diphosphate from D-ribose 5-phosphate (route I)
Step 1 of 1: ribose-phosphate diphosphokinase (EC 2.7.6.1). Genes: prs (FQV27_04675, A0A5C6S9L2)
  D-ribose 5-phosphate + ATP = 5-phospho-alpha-D-ribose 1-diphosphate + AMP + H(+) [RHEA:15609]

Not placed at a step:
Member: phosphopentomutase (EC 5.4.2.7). Genes: deoB (FQV27_05100, A0A5C6SA47)
  alpha-D-ribose 1-phosphate = D-ribose 5-phosphate [RHEA:18793]
  2-deoxy-alpha-D-ribose 1-phosphate = 2-deoxy-D-ribose 5-phosphate [RHEA:27658]
